A KEGG organism pathway
Organism: Dipodomys ordii (Ord's kangaroo rat) (Eukaryotes > Animals > Mammals > Rodents)
Derived from the reference map by orthology, which does not show that the pathway is active here.

Interactions and regulation (reference wiring, genes placed by orthology):
- Lfng/Mfng activates and inhibits Notch1 group (Notch1, Notch3, Notch4, 105987058 [NOTCH2]).
- Notch1 group activates Dtx1 group (Dtx1, Dtx3l, Dtx3, Dtx4, Dtx2).
- Notch1 group is linked to Rbpj/Rbpjl via Notch intracellular domain.
- Rbpj/Rbpjl induces expression of Hes1/Hes5, Hey1/Heyl/Hey2 and Nrarp.
- Rbpj/Rbpjl binds Snw1.
- Dll4/Dll3/Dll1 activates Notch1 group.
- Jag1/Jag2 activates and inhibits Notch1 group.
- Adam17 activates Notch1 group.
- Numb/Numbl inhibits Notch1 group.
- Itch inhibits Notch1 group by ubiquitination.
- The complex of Aph1b/Aph1a + Psen1/Psen2 + Psenen + Ncstn activates Notch1 group.
- The complex of Crebbp group (Crebbp, Ep300, Kat2b, Kat2a) + Maml2/Maml3/Maml1 activates Rbpj/Rbpjl.
- Dvl2/Dvl1/Dvl3 inhibits Notch1 group.
- Spen inhibits Rbpj/Rbpjl.
- The complex of Hdac1/Hdac2 + Ctbp2/Ctbp1 inhibits Rbpj/Rbpjl.
- Hes1 inhibits Rbpj/Rbpjl.
- The complex of Hdac1/Hdac2 + Tle3 group (Tle3, Tle4, Tle1, Tle6, 105982958 [GRO]) inhibits Rbpj/Rbpjl.
- The complex of Hdac1/Hdac2 + Cirsr + Ncor2 inhibits Rbpj/Rbpjl.
- Nrarp inhibits Rbpj/Rbpjl.
- Atxn1l/Atxn1 inhibits Rbpj/Rbpjl.

Genes:
- Dvl2 (105983459): segment polarity protein dishevelled [K02353]
- Dvl1 (105997083): segment polarity protein dishevelled [K02353]
- Dvl3 (105998365): segment polarity protein dishevelled [K02353]
- Notch1 (105995603): neurogenic locus notch homolog protein 1 [K02599]
- Ctbp2 (105989773): C-terminal-binding protein 2 isoform X1 [K04496; EC 1.1.1.428]
- Ctbp1 (105991257): C-terminal-binding protein 1 [K04496; EC 1.1.1.428]
- Tle3 (105982479): groucho [K04497]
- 105982958: groucho [K04497]
- Tle4 (105987187): groucho [K04497]
- Tle1 (105987262): groucho [K04497]
- Tle6 (105990405): groucho [K04497]
- Crebbp (105981875): CREB-binding protein [K04498; EC 2.3.1.48]
- Ep300 (105991983): histone acetyltransferase p300 [K04498; EC 2.3.1.48]
- Psen1 (105986114): presenilin 1 [K04505; EC 3.4.23.-]
- Psen2 (105986552): presenilin 2 [K04522; EC 3.4.23.-]
- Itch (105981497): E3 ubiquitin-protein ligase Itchy homolog [K05632; EC 2.3.2.26]
- Lfng (105990865): beta-1,3-N-acetylglucosaminyltransferase lunatic fringe [K05948; EC 2.4.1.222]
- Mfng (105991967): beta-1,3-N-acetylglucosaminyltransferase manic fringe [K05948; EC 2.4.1.222]
- Dll4 (105981048): delta [K06051]
- Dll3 (106000889): delta [K06051]
- Dll1 (106001569): delta [K06051]
- Jag1 (105981693): jagged-1 [K06052]
- Rbpj (105980284): recombining binding protein suppressor of hairless isoform X1 [K06053]
- Rbpjl (105981527): recombining binding protein suppressor of hairless-like protein [K06053]
- Hes1 (105987927): transcription factor HES-1 [K06054]
- Hes5 (106002986): LOW QUALITY PROTEIN: transcription factor HES-5 [K06055]
- Numb (105983614): numb [K06057]
- Numbl (105998097): numb [K06057]
- Dtx1 (105984319): E3 ubiquitin-protein ligase DTX1 [K06058; EC 2.3.2.27]
- Dtx3l (105987995): E3 ubiquitin-protein ligase DTX3L [K06058; EC 2.3.2.27]
- Dtx3 (105990518): probable E3 ubiquitin-protein ligase DTX3 isoform X1 [K06058; EC 2.3.2.27]
- Dtx4 (105995513): E3 ubiquitin-protein ligase DTX4 isoform X1 [K06058; EC 2.3.2.27]
- Dtx2 (105997332): probable E3 ubiquitin-protein ligase DTX2 isoform X1 [K06058; EC 2.3.2.27]
- Adam17 (105983695): disintegrin and metalloproteinase domain-containing protein 17 [K06059; EC 3.4.24.86]
- Maml2 (105980654): mastermind [K06061]
- Maml3 (105995679): mastermind [K06061]
- Maml1 (105996795): mastermind [K06061]
- Kat2b (105989859): histone acetyltransferase KAT2B [K06062; EC 2.3.1.48]
- Kat2a (106003246): histone acetyltransferase KAT2A isoform X1 [K06062; EC 2.3.1.48]
- Snw1 (105984944): SNW domain-containing protein 1 [K06063]
- Ncor2 (105990606): nuclear receptor co-repressor 2 [K06065]
- Cirsr (105995512): CBF1 interacting corepressor [K06066]
- Hdac1 (105988767): histone deacetylase 1 [K06067; EC 3.5.1.98]
- Hdac2 (105998184): histone deacetylase 2 isoform X1 [K06067; EC 3.5.1.98]
- Psenen (105993114): presenilin enhancer 2 [K06170]
- Ncstn (105996413): nicastrin [K06171]
- Aph1b (105981177): gamma-secretase subunit APH-1 [K06172]
- Aph1a (105984906): gamma-secretase subunit APH-1 [K06172]
- Hey1 (105982766): hairy\/enhancer-of-split related with YRPW motif protein 1 [K09091]
- Heyl (105986081): hairy\/enhancer-of-split related with YRPW motif-like protein [K09091]
- Hey2 (105993548): hairy\/enhancer-of-split related with YRPW motif protein 2 [K09091]
- 105987058: neurogenic locus notch homolog protein 2 [K20994]
- Notch3 (105994647): neurogenic locus notch homolog protein 3 [K20995]
- Notch4 (105999892): neurogenic locus notch homolog protein 4 [K20996]
- Jag2 (105983005): jagged-2 [K21635]
- Atxn1l (105983136): ataxin-1 [K23616]
- Atxn1 (105996392): ataxin-1 [K23616]
- Spen (105989955): Msx2-interacting protein [K25100]
- Nrarp (105995633): Notch-regulated ankyrin repeat-containing protein [K26480]

Name of this pathway: Notch signaling pathway - Dipodomys ordii (Ord's kangaroo rat)
KEGG pathway dord04330
Class: Environmental Information Processing > Signal transduction

The Notch signaling pathway is an evolutionarily conserved, intercellular signaling mechanism essential for proper embryonic development in all metazoan organisms in the Animal kingdom. The Notch proteins (Notch1-Notch4 in vertebrates) are single-pass receptors that are activated by the Delta (or Delta-like) and Jagged/Serrate families of membrane-bound ligands. They are transported to the plasma membrane as cleaved, but otherwise intact polypeptides. Interaction with ligand leads to two additional proteolytic cleavages that liberate the Notch intracellular domain (NICD) from the plasma membrane. The NICD translocates to the nucleus, where it forms a complex with the DNA binding protein CSL, displacing a histone deacetylase (HDAc)-co-repressor (CoR) complex from CSL. Components of an activation complex, such as MAML1 and histone acetyltransferases (HATs), are recruited to the NICD-CSL complex, leading to the transcriptional activation of Notch target genes.
